A0A8I6AJP7
Organism: Rattus norvegicus (translated from human by orthology)
Identifier: A0A8I6AJP7

Regulation collected from pathway and interaction resources:
1. Spi1 activates A0A8I6AJP7 [BioGRID, HINT, HPRD, InnateDB, SIGNOR, SPIKE; PMID 17200120, 10570299, 11483597, 9593745, 10734131, 17386941]
2. Irf1 activates A0A8I6AJP7 [BioGRID, HINT, HPRD, InnateDB, Lit-BM-17, SIGNOR; PMID 7768900, 9742224, 10570299, 11483597]
3. Trim21 inhibits A0A8I6AJP7 [HINT, SIGNOR; PMID 17579016, 22096565, 28592884]
4. A0A8I6GI01 inhibits A0A8I6AJP7 [InnateDB, SIGNOR; PMID 16914719, 27769062]
5. Ncbp1 (Nuclear cap-binding protein subunit 1) activates A0A8I6AJP7 [SIGNOR; PMID 11483597]
6. Signalling regulators without a cited paper, each activates A0A8I6AJP7: Tgfb1 [Wang]
7. Signalling regulators without a cited paper, each inhibits A0A8I6AJP7: Wt1 [Wang]
8. Foxp3 regulates transcription of A0A8I6AJP7 [HTRIdb; PMID 20554955]
9. Gata1 (Erythroid transcription factor) induces transcription of A0A8I6AJP7 [ExTRI, NTNU.Curated; PMID 20405120]
10. Mbd1 represses transcription of A0A8I6AJP7 [ExTRI, TRRUST, DoRothEA confidence D; PMID 19074829]
11. Med1 induces transcription of A0A8I6AJP7 [GOA; PMID 17827210]
12. Wt1 represses transcription of A0A8I6AJP7 [ExTRI, TRRUST, DoRothEA confidence D; PMID 20237505]
13. Transcription factors without a cited paper, each induces transcription of A0A8I6AJP7: Med14 [KEGG-MEDICUS]; Nfkb1 [TFactS]
14. Binding partners, no direction known: Cops2 [HINT, HPRD, InnateDB, Lit-BM-17; PMID 10991940, 21903422]; Irf2 [HPRD, InnateDB; PMID 7768900]; Zbtb17 [HPRD, InnateDB, Wang; PMID 12904288]